Serotonin biosynthesis in Brachypodius melanocephalos

Class: Aromatic compound metabolism. Proteins placed by automatic annotation (unreviewed entries).

Sub-pathway: serotonin from L-tryptophan
Step 1 of 2: tryptophan 5-monooxygenase (EC 1.14.16.4). Genes: Tph1 (BRAATR_R05578, A0A7K7LY34), Tph2 (BRAATR_R05143, A0A7K7MQW2)
  (6R)-L-erythro-5,6,7,8-tetrahydrobiopterin + L-tryptophan + O2 = 5-hydroxy-L-tryptophan + (4aS,6R)-4a-hydroxy-L-erythro-5,6,7,8-tetrahydrobiopterin [RHEA:16709]
